A KEGG organism pathway
Organism: Melittangium boletus (Prokaryotes > Bacteria > Myxococcota > Melittangium)
Genes are placed on KEGG's reference pathway by orthology. The organism may not use every step.
Only part of this genome's gene assignments is listed here.

## Reactions
- Dimethylallyl diphosphate + Isopentenyl diphosphate <=> Diphosphate + Geranyl diphosphate (R01658, EC 2.5.1.1). Catalysed by geranylgeranyl diphosphate synthase, type I: MEBOL_004332, MEBOL_007345.
- Geranyl diphosphate + Isopentenyl diphosphate <=> Diphosphate + trans,trans-Farnesyl diphosphate (R02003, EC 2.5.1.10). Catalysed by geranylgeranyl diphosphate synthase, type I: MEBOL_004332, MEBOL_007345.
- trans,trans-Farnesyl diphosphate + Isopentenyl diphosphate <=> Diphosphate + Geranylgeranyl diphosphate (R02061, EC 2.5.1.29). Catalysed by geranylgeranyl diphosphate synthase, type I: MEBOL_004332, MEBOL_007345.

Name of this pathway: Biosynthesis of various other secondary metabolites - Melittangium boletus
KEGG pathway mbd00997
Class: Metabolism > Biosynthesis of other secondary metabolites
